CTP biosynthesis via de novo pathway in Nitrosomonas halophila

Class: Pyrimidine metabolism. Proteins placed by automatic annotation (unreviewed entries).

Sub-pathway: UDP from UMP (UMPK route)
Step 1 of 1: UMP kinase (EC 2.7.4.22). Genes: pyrH (SAMN05421881_101331, A0A1H3FV73)
  UMP + ATP = UDP + ADP [RHEA:24400]

Sub-pathway: CTP from UDP
Step 2 of 2: CTP synthase (glutamine hydrolyzing) (EC 6.3.4.2). Genes: pyrG (SAMN05421881_104912, A0A1H3LHN7)
  UTP + L-glutamine + ATP + H2O = CTP + L-glutamate + ADP + phosphate + 2 H(+) [RHEA:26426]
  L-glutamine + H2O = L-glutamate + NH4(+) [RHEA:15889]
  UTP + NH4(+) + ATP = CTP + ADP + phosphate + 2 H(+) [RHEA:16597]
